MapMan bin: Protein modification > S-glutathionylation
Species: Zea mays
Database: MapMan bin assignment (PLAZA 5.0)
Identifier: 18.8
Parent bin: Protein modification
Child terms with annotated genes: Protein modification > S-glutathionylation > glutaredoxin (25)

Protein modification > S-glutathionylation > glutaredoxin (25):
LOC100286264, LOC103648196, LOC103650789, LOC103650187, LOC103640965, LOC103634929, LOC103643793, Zm00001eb004060, LOC100284396, LOC100280766, LOC100281624, LOC100303864, LOC100285691, LOC100282211, LOC103630730, LOC103640963, LOC100281053, LOC103652731, LOC103631945, LOC100282495, LOC103652732, LOC103650186, LOC100283484, LOC100281023, LOC100273447
